Protoporphyrin-IX biosynthesis in Polynucleobacter duraquae

Class: Porphyrin-containing compound metabolism. Proteins placed by automatic annotation (unreviewed entries).

Sub-pathway: 5-aminolevulinate from L-glutamyl-tRNA(Glu)
Step 1 of 2: glutamyl-tRNA reductase (EC 1.2.1.70). Genes: hemA (CL55_00013250, A0A0E3V1P8), hemA (CL55_00001340, A0A0E3ZII1)
  (S)-4-amino-5-oxopentanoate + tRNA(Glu) + NADP(+) = L-glutamyl-tRNA(Glu) + NADPH + H(+) [RHEA:12344]
Step 2 of 2: glutamate-1-semialdehyde 2,1-aminomutase (EC 5.4.3.8). Genes: hemL (CL55_00002440, A0A0E3ZKF4)
  (S)-4-amino-5-oxopentanoate = 5-aminolevulinate [RHEA:14265]

Sub-pathway: coproporphyrinogen-III from 5-aminolevulinate
Step 1 of 4: porphobilinogen synthase (EC 4.2.1.24). Genes: CL55_00000800 (A0A0E3V094)
  2 5-aminolevulinate = porphobilinogen + 2 H2O + H(+) [RHEA:24064]
Step 2 of 4: hydroxymethylbilane synthase (EC 2.5.1.61). Genes: hemC (CL55_00005640, A0A0E3ZLF3)
  4 porphobilinogen + H2O = hydroxymethylbilane + 4 NH4(+) [RHEA:13185]
Step 3 of 4: uroporphyrinogen-III synthase (EC 4.2.1.75). Genes: CL55_00005650 (A0A0E3V0U2)
  hydroxymethylbilane = uroporphyrinogen III + H2O [RHEA:18965]
Step 4 of 4: uroporphyrinogen decarboxylase (EC 4.1.1.37). Genes: hemE (CL55_00000240, A0A0E3ZJK0)
  uroporphyrinogen III + 4 H(+) = coproporphyrinogen III + 4 CO2 [RHEA:19865]

Sub-pathway: protoporphyrinogen-IX from coproporphyrinogen-III (O2 route)
Step 1 of 1: coproporphyrinogen oxidase (EC 1.3.3.3). Genes: hemF (CL55_00005310, A0A0E3V006)
  coproporphyrinogen III + O2 + 2 H(+) = protoporphyrinogen IX + 2 CO2 + 2 H2O [RHEA:18257]

Sub-pathway: protoporphyrin-IX from protoporphyrinogen-IX
Step 1 of 1. Genes: CL55_00002410 (A0A0E3UZP2)
  protoporphyrinogen IX + 3 A = protoporphyrin IX + 3 AH2 [RHEA:62000]
